A KEGG organism pathway
Organism: Pandoraea vervacti (Prokaryotes > Bacteria > Betaproteobacteria > Pandoraea)
Derived from the reference map by orthology, which does not show that the pathway is active here.

Reaction sequence 1
Step 1: Phosphoenolpyruvate + CO2 => Oxaloacetate. Orthophosphate + Oxaloacetate <=> H2O + Phosphoenolpyruvate + CO2 (R00345, EC 4.1.1.31). Catalysed by phosphoenolpyruvate carboxylase: UC34_06600.
Step 2: Oxaloacetate => (S)-Malate. (S)-Malate + NAD+ <=> Oxaloacetate + NADH + H+ (R00342, EC 1.1.1.37). Catalysed by malate dehydrogenase: UC34_09340.

Reaction sequence 2 (genes listed for only part of it)
Step 1: CO2 + D-Ribulose 1,5-bisphosphate => 3-Phospho-D-glycerate. Reaction R00024. No gene is listed for this step.
Step 2: 3-Phospho-D-glycerate => 3-Phospho-D-glyceroyl phosphate. ATP + 3-Phospho-D-glycerate <=> ADP + 3-Phospho-D-glyceroyl phosphate (R01512, EC 2.7.2.3). Catalysed by phosphoglycerate kinase: UC34_18070.
Step 3: 3-Phospho-D-glyceroyl phosphate => D-Glyceraldehyde 3-phosphate. D-Glyceraldehyde 3-phosphate + Orthophosphate + NAD+ <=> 3-Phospho-D-glyceroyl phosphate + NADH + H+ (R01061, EC 1.2.1.12). Catalysed by glyceraldehyde 3-phosphate dehydrogenase (phosphorylating): UC34_21355.
Step 4: D-Glyceraldehyde 3-phosphate <=> Glycerone phosphate (R01015, EC 5.3.1.1). Catalysed by triosephosphate isomerase (TIM): UC34_09135.
Step 5: D-Glyceraldehyde 3-phosphate + Glycerone phosphate => D-Fructose 1,6-bisphosphate. D-Fructose 1,6-bisphosphate <=> Glycerone phosphate + D-Glyceraldehyde 3-phosphate (R01068, EC 4.1.2.13). Catalysed by fructose-bisphosphate aldolase, class II: UC34_18060.
Step 6: D-Fructose 1,6-bisphosphate => D-Fructose 6-phosphate. D-Fructose 1,6-bisphosphate + H2O <=> D-Fructose 6-phosphate + Orthophosphate (R00762, EC 3.1.3.11). Catalysed by fructose-1,6-bisphosphatase I: UC34_16960.
Step 7: D-Fructose 6-phosphate + D-Glyceraldehyde 3-phosphate <=> D-Erythrose 4-phosphate + D-Xylulose 5-phosphate (R01067, EC 2.2.1.1). Catalysed by transketolase: UC34_21360.
Step 8: D-Erythrose 4-phosphate + Glycerone phosphate => Sedoheptulose 1,7-bisphosphate. Sedoheptulose 1,7-bisphosphate <=> Glycerone phosphate + D-Erythrose 4-phosphate (R01829, EC 4.1.2.13). Catalysed by fructose-bisphosphate aldolase, class II: UC34_18060.
Step 9: From the product of step 7: D-Erythrose 4-phosphate + D-Fructose 6-phosphate => Sedoheptulose 7-phosphate + D-Glyceraldehyde 3-phosphate. Sedoheptulose 7-phosphate + D-Glyceraldehyde 3-phosphate <=> D-Erythrose 4-phosphate + D-Fructose 6-phosphate (R08575, EC 2.2.1.2). Catalysed by transaldolase: UC34_10500.
Step 10: From the product of step 8: Sedoheptulose 1,7-bisphosphate => Sedoheptulose 7-phosphate. Reaction R01845. No gene is listed for this step.
Step 11: Sedoheptulose 7-phosphate + D-Glyceraldehyde 3-phosphate <=> D-Ribose 5-phosphate + D-Xylulose 5-phosphate (R01641, EC 2.2.1.1). Catalysed by transketolase: UC34_21360.
Step 12: D-Ribose 5-phosphate <=> D-Ribulose 5-phosphate (R01056, EC 5.3.1.6). Catalysed by ribose 5-phosphate isomerase A: UC34_10505.
Step 13: From the product of step 11: D-Xylulose 5-phosphate => D-Ribulose 5-phosphate. D-Ribulose 5-phosphate <=> D-Xylulose 5-phosphate (R01529, EC 5.1.3.1). Catalysed by ribulose-phosphate 3-epimerase: UC34_21895.
Step 14: D-Ribulose 5-phosphate => D-Ribulose 1,5-bisphosphate. Reaction R01523. No gene is listed for this step.

Further reactions
(S)-Malate <=> Pyruvate + CO2. (S)-Malate + NADP+ <=> Pyruvate + CO2 + NADPH + H+ (R00216, EC 1.1.1.40). Catalysed by malate dehydrogenase (oxaloacetate-decarboxylating)(NADP+): UC34_19110, UC34_21410, UC34_23295.

The pathway described above: Carbon fixation in photosynthetic organisms - Pandoraea vervacti
KEGG pathway pve00710
Class: Metabolism > Energy metabolism

Modules complete in this genome
CAM (Crassulacean acid metabolism), dark (M00168)
